Organism: Aethionema arabicum
Source: PlantRegMap
Method: promoter scan with the factor's binding motif, no further support

Genes with the motif in their promoter (308):
AA102G00158, AA102G00165, AA102G00208, AA102G00212, AA102G00267, AA102G00271, AA102G00328, AA102G00333, AA105G00014, AA10G00347, AA111G00001, AA114G00013, AA1172G00001, AA11G00062, AA11G00109, AA123G00163, AA123G00164, AA12G00113, AA12G00179, AA131G00032, AA133G00003, AA133G00007, AA13G00024, AA13G00135, AA13G00149,
AA14G00070, AA151G00009, AA15G00021, AA15G00032, AA15G00140, AA15G00141, AA15G00277, AA169G00002, AA16G00133, AA179G00003, AA17G00085, AA17G00111, AA18G00072, AA18G00144, AA18G00167, AA193G00008, AA19G00087, AA19G00123, AA19G00321, AA19G00374, AA19G00375, AA19G00376, AA19G00377, AA19G00378, AA19G00379,
AA19G00380, AA19G00381, AA1G00057, AA1G00089, AA1G00122, AA1G00149, AA1G00160, AA211G00003, AA21G00003, AA21G00023, AA21G00176, AA21G00211, AA21G00388, AA21G00401, AA21G00410, AA22G00052, AA22G00091, AA22G00092, AA231G00015, AA23G00029, AA245G00011, AA255G00008, AA25G00084, AA26G00024, AA26G00506,
AA26G00516, AA26G00520, AA26G00568, AA26G00667, AA26G00677, AA26G00684, AA26G00724, AA283G00006, AA29G00084, AA29G00198, AA29G00254, AA29G00315, AA2G00023, AA2G00070, AA2G00112, AA2G00148, AA2G00220, AA303G00003, AA304G00006, AA30G00138, AA30G00230, AA30G00235, AA30G00261, AA30G00262, AA30G00315,
AA30G00350, AA30G00373, AA311G00007, AA312G00009, AA31G00046, AA31G00088, AA31G00092, AA31G00093, AA31G00120, AA31G00228, AA31G00354, AA31G00379, AA31G00604, AA31G00642, AA31G00695, AA31G00708, AA31G00709, AA32G00242, AA32G00501, AA32G00711, AA32G00718, AA32G00745, AA32G00923, AA32G01026, AA32G01112,
AA33G00001, AA33G00148, AA33G00215, AA356G00004, AA37G00032, AA37G00037, AA37G00137, AA37G00146, AA37G00180, AA38G00002, AA38G00014, AA38G00043, AA39G00054, AA39G00055, AA39G00058, AA39G00069, AA39G00086, AA39G00112, AA39G00218, AA39G00252, AA39G00281, AA39G00285, AA39G00341, AA39G00374, AA39G00386,
AA39G00419, AA39G00720, AA3G00010, AA3G00095, AA3G00125, AA40G00001, AA40G00003, AA40G00037, AA40G00050, AA40G00187, AA40G00267, AA40G00276, AA40G00287, AA40G00297, AA40G00298, AA40G00345, AA40G00406, AA40G00407, AA40G00483, AA40G00525, AA40G00537, AA40G00605, AA40G00657, AA40G00669, AA41G00011,
AA420G00008, AA42G00045, AA43G00123, AA44G00072, AA44G00214, AA44G00221, AA44G00238, AA44G00327, AA44G00328, AA44G00451, AA44G00478, AA44G00528, AA44G00618, AA46G00018, AA46G00217, AA47G00007, AA47G00008, AA481G00003, AA48G00020, AA4G00010, AA4G00056, AA4G00259, AA503G00002, AA53G00417, AA53G00418,
AA53G00423, AA53G00476, AA53G00758, AA53G01115, AA53G01325, AA53G01363, AA53G01404, AA549G00004, AA54G00063, AA54G00069, AA54G00111, AA54G00162, AA54G00190, AA54G00195, AA54G00275, AA54G00298, AA54G00327, AA55G00061, AA57G00060, AA57G00064, AA57G00089, AA57G00130, AA57G00212, AA57G00291, AA57G00327,
AA57G00340, AA57G00345, AA57G00415, AA57G00509, AA57G00514, AA592G00001, AA60G00025, AA60G00064, AA60G00084, AA60G00220, AA60G00271, AA61G00077, AA61G00101, AA61G00107, AA61G00156, AA61G00188, AA61G00202, AA61G00308, AA61G00316, AA61G00321, AA61G00391, AA61G00409, AA61G00436, AA61G00515, AA61G00637,
AA621G00002, AA62G00061, AA63G00018, AA65G00090, AA65G00147, AA65G00171, AA65G00183, AA65G00186, AA65G00254, AA65G00267, AA65G00276, AA68G00022, AA69G00007, AA6G00001, AA6G00044, AA6G00107, AA6G00112, AA6G00135, AA6G00158, AA6G00230, AA74G00019, AA75G00007, AA78G00004, AA78G00005, AA81G00036,
AA82G00020, AA87G00078, AA87G00087, AA87G00194, AA87G00219, AA87G00249, AA87G00349, AA87G00403, AA8G00091, AA8G00145, AA8G00153, AA8G00224, AA8G00255, AA8G00309, AA90G00023, AA93G00044, AA93G00077, AA93G00144, AA93G00152, AA93G00195, AA93G00267, AA95G00007, AA96G00004, AA96G00045, AA96G00094,
AA96G00171, AA97G00020, AA99G00011, AA9G00001, AA9G00015, AA9G00029, AA9G00124, AA9G00162

Regulon: AA61G00112 targets
